Pathway: Vibrio cholerae infection - Xanthomonas hawaiiensis
KEGG pathway xha05110
Organism: Xanthomonas hawaiiensis (Prokaryotes > Bacteria > other Gammaproteobacteria > Xanthomonas)
Derived from the reference map by orthology, which does not show that the pathway is active here.
Only part of this genome's gene assignments is listed here.
Class: Human Diseases > Infectious disease: bacterial

[Genes]
* PG878_03170: vibriolysin [K08604; EC 3.4.24.25]
